Organism: Setaria italica
Source: SetariaCyc table of 20230103 (computationally predicted pathway/genome database)

Steps:
1. oxaloacetate + L-glutamate <=> L-aspartate + 2-oxoglutarate (EC 2.6.1.1)
   enzyme: aspartate transaminase, encoded by Seita.5G326000, Seita.5G396200, Seita.1G352200, Seita.1G023500, Seita.4G177400, Seita.3G231000
2. L-aspartate + ATP => L-aspartyl-4-phosphate + ADP (EC 2.7.2.4)
   enzyme: aspartate kinase, encoded by Seita.5G438200, Seita.9G010200, Seita.6G117900, Seita.6G024300, Seita.2G109200, Seita.2G165800
3. L-aspartyl-4-phosphate + NADPH + H+ <=> L-aspartate 4-semialdehyde + phosphate + NADP+ (EC 1.2.1.11)
   enzyme: aspartate-semialdehyde dehydrogenase, encoded by Seita.9G082600
4. L-aspartate 4-semialdehyde + NAD(P)H + H+ => L-homoserine + NAD(P)+ (EC 1.1.1.3)
   enzyme: homoserine dehydrogenase, encoded by Seita.6G117900, Seita.7G307900, Seita.8G006100, Seita.2G165800
5. L-homoserine + ATP => H+ + O-phospho-L-homoserine + ADP (EC 2.7.1.39)
   enzyme: homoserine kinase, encoded by Seita.1G378900
6. O-phospho-L-homoserine + H2O => phosphate + L-threonine (EC 4.2.3.1)
   enzyme: threonine synthase, encoded by Seita.5G280800, Seita.3G159300
7. L-threonine => (Z)-2-aminobutenoate + H2O
   enzyme: enzyme, encoded by Seita.9G118100
8. (Z)-2-aminobutenoate => 2-iminobutanoate (spontaneous)
9. 2-iminobutanoate + H2O => 2-oxobutanoate + ammonium (EC 3.5.99.10; spontaneous)
   follows step 7
10. H+ + pyruvate + 2-oxobutanoate => (S)-2-aceto-2-hydroxybutanoate + CO2 (EC 2.2.1.6)
   no enzyme is linked to this step in the database
   follows step 7
11. H+ + (S)-2-aceto-2-hydroxybutanoate + NADPH => (R)-2,3-dihydroxy-3-methylpentanoate + NADP+ (EC 1.1.1.86)
   no enzyme is linked to this step in the database
12. (R)-2,3-dihydroxy-3-methylpentanoate => (3S)-3-methyl-2-oxopentanoate + H2O (EC 4.2.1.9)
   no enzyme is linked to this step in the database
13. L-glutamate + (3S)-3-methyl-2-oxopentanoate => L-isoleucine + 2-oxoglutarate (EC 2.6.1.42)
   no enzyme is linked to this step in the database

Genes (19): Seita.5G326000, Seita.5G396200, Seita.1G352200, Seita.1G023500, Seita.4G177400, Seita.3G231000, Seita.5G438200, Seita.9G010200, Seita.6G117900, Seita.6G024300, Seita.2G109200, Seita.2G165800, Seita.9G082600, Seita.7G307900, Seita.8G006100, Seita.1G378900, Seita.5G280800, Seita.3G159300, Seita.9G118100

Pathway name: superpathway of L-isoleucine biosynthesis I

Identifier: PWY-3001
Pathway class: L-isoleucine Biosynthesis
Sub-pathways: L-isoleucine biosynthesis I (from threonine); L-threonine biosynthesis; L-homoserine biosynthesis; L-aspartate biosynthesis
Linked pathways: oxaloacetate -> TCA cycle I (prokaryotic)
Evidence in the reference record: computational

Summary (from the reference record of this pathway):
In AraCyc: This pathway has been computationally predicted to exist in Arabidopsis thaliana and has been filtered through a preliminary screen of human curation, during which it was assessed, based on various cues found in the literature (e.g.: chemical compounds found in Arabidopsis; mention of pathway/reactions), that the pathway might be relevant in Arabidopsis. Nevertheless, its existence in Arabidopsis requires to be experimentally ascertained. Further curation will ensue to confirm the first pass of validation.
